Tetrahydrofolate interconversion in Colletotrichum nymphaeae SA-01

Class: One-carbon metabolism. Proteins placed by automatic annotation (unreviewed entries).

Member: glycine hydroxymethyltransferase (EC 2.1.2.1). Genes: CNYM01_13856 (A0A135UJ11), CNYM01_09291 (A0A135UP82)
  (6R)-5,10-methylene-5,6,7,8-tetrahydrofolate + glycine + H2O = (6S)-5,6,7,8-tetrahydrofolate + L-serine [RHEA:15481]
Member: formate--tetrahydrofolate ligase (EC 6.3.4.3). Genes: CNYM01_02286 (A0A135UTT9)
  (6S)-5,6,7,8-tetrahydrofolate + formate + ATP = (6R)-10-formyltetrahydrofolate + ADP + phosphate [RHEA:20221]
Other members. Genes: CNYM01_06299 (A0A135RYM3), CNYM01_03122 (A0A135SX92)
